Aminobenzoate degradation - Micrococcus luteus
KEGG pathway mlu00627
Organism: Micrococcus luteus (Prokaryotes > Bacteria > Actinomycetota > Micrococcus)
Projected from a reference pathway through KEGG orthologs, so not all of it need apply to this organism.
Class: Metabolism > Xenobiotics biodegradation and metabolism

Reactions:
Phenol => Catechol. Phenol + Oxygen + NADPH + H+ <=> Catechol + NADP+ + H2O (R00815, EC 1.14.13.7). Catalysed by phenol 2-monooxygenase (NADPH): Mlut_20120.
Crotonoyl-CoA => (S)-3-Hydroxybutanoyl-CoA. (S)-3-Hydroxybutanoyl-CoA <=> Crotonoyl-CoA + H2O (R03026, EC 4.2.1.17). Catalysed by enoyl-CoA hydratase: Mlut_02840.
Benzamide => Benzoate. Benzamide + H2O <=> Benzoate + Ammonia (R05590, EC 3.5.1.4). Catalysed by amidase: Mlut_01110.

Compounds on the reference map, across all species:
Catechol; Anthranilate; Phenol; 4-Hydroxybenzoate; Benzoate; 2,3-Dihydroxybenzoate; 3,4-Dihydroxybenzoate; Benzaldehyde; Aniline; p-Benzoquinone; Benzoyl-CoA; Hydroquinone; 4-Aminobenzoate; 3-Hydroxyanthranilate; 4-Hydroxybenzaldehyde; 4-Hydroxy-3-methoxy-benzaldehyde; 4-Nitrophenol; Crotonoyl-CoA; 1,2,3-Trihydroxybenzene; (S)-3-Hydroxybutanoyl-CoA; Gallate; o-Methoxyphenol; (R)-Mandelate; (S)-Mandelate; 2-Aminophenol; alpha-Oxo-benzeneacetic acid; Phloroglucinol; 2-Maleylacetate; 4-Nitrocatechol; Anthraniloyl-CoA; 4-Hydroxyaniline; Hydroxylaminobenzene; Phenolic phosphate; Benzene-1,2,4-triol; 4-Hydroxybenzoyl-CoA; (S)-4-Hydroxymandelate; 4-Nitrophenyl phosphate; 4-Hydroxyphenylglyoxylate; 2-Pyrone-4,6-dicarboxylate; 2-Aminomuconate semialdehyde; (1E)-4-Oxobut-1-ene-1,2,4-tricarboxylate; 4-Carboxy-2-hydroxymuconate semialdehyde; 2-Amino-5-oxocyclohex-1-enecarbonyl-CoA; 3-O-Methylgallate; Benzoyl phosphate; Vanillyl alcohol; 4-Aminobenzenesulfonate; Terephthalate; Parathion; Aminoparathion; Paraoxon; Diethylthiophosphoric acid; Diethylphosphoric acid; Vanillate; 4-Carboxy-4'-sulfoazobenzene; 4-Sulfocatechol; 3-Sulfomuconate; 4-Sulfolactone; Dihydrophloroglucinol; Nitrobenzene; Nitrosobenzene; 2-Hydroxy-1,4-benzoquinone; (R)-Mandelamide; 1,4-Cyclohexanedione; Benzonitrile; Benzamide; Syringic acid; 3-Nitrophenol; 3-Hydroxyaminophenol; Aminohydroquinone; Phenylboronic acid; o-Nitrobenzoate; o-Hydroxylaminobenzoate; Cyclopropanecarboxylate; Cyclopropanecarboxyl-CoA; 3-Hydroxy-5-oxohexanoate; 3-Hydroxy-5-oxohexanoyl-CoA; Thiobenzamide; Thiobenzamide S-oxide; Thiobenzamide S,S-dioxide; 5-Carboxyvanillic acid; 4-Carboxy-2-hydroxy-6-methoxy-6-oxohexa-2,4-dienoate; 5,5'-Dehydrodivanillate; 2,2',3-Trihydroxy-3'-methoxy-5,5'-dicarboxybiphenyl; 4-[2-(5-Carboxy-2-hydroxy-3-methoxyphenyl)-2-oxoethylidene]-2-hydroxy-2-pentenedioate; 4-Aminocatechol

Related pathways:
Benzoate degradation; Tryptophan metabolism
